(S)-3-hydroxy-3-methylglutaryl-CoA degradation in Glossina morsitans morsitans

Class: Metabolic intermediate metabolism. Proteins placed by automatic annotation (unreviewed entries).

Sub-pathway: acetoacetate from (S)-3-hydroxy-3-methylglutaryl-CoA
Step 1 of 1: hydroxymethylglutaryl-CoA lyase (EC 4.1.3.4). Genes: D3TP72, GMOY004065 (A0A1B0FJN3)
  (3S)-3-hydroxy-3-methylglutaryl-CoA = acetoacetate + acetyl-CoA [RHEA:24404]

Not placed at a step:
Other members. Genes: GMOY008261 (A0A1B0G4L5)
